Polycyclic aromatic hydrocarbon degradation in Hydrogenophaga aromaticivorans
Subsystem of Hydrogenophaga_aromaticivorans_glc_nh3 (FreilichLab/Supplementary_methanogenesis), a genome-scale metabolic model of Hydrogenophaga aromaticivorans. It holds 3 reactions and 2 genes.
The model file names no subsystems; reactions are grouped by the subsystem or pathway that their identifiers have in BiGG, VMH, KEGG or MetaCyc, so a group may be only a fragment of its pathway.

1. 2 formylbenzoate NAD plus oxidoreductase, EC 1.2.1.78
   o-Formylbenzoic acid + NAD + H2O <-> Phthalate + 2 H+ + NADH  (cytosol_0)
   Genes: fig_6666666_941697_peg_2154

2. rxn07609, EC 3.7.1.-
   2-Hydroxy-6-oxo-6-(2-carboxyphenyl)-hexa-2,4-dienoate + H2O <-> Phthalate + H+ + Oxopent-4-enoate  (cytosol_0)
   Genes: fig_6666666_941697_peg_4394

3. rxn03921, EC 1.2.1.-
   NAD + 1-Hydroxy-2-naphthaldehyde + H2O <-> 1-Hydroxy-2-naphthoate + 2 H+ + NADH  (cytosol_0)
   Genes: fig_6666666_941697_peg_2154

Genes: fig_6666666_941697_peg_2154, fig_6666666_941697_peg_4394